Pathway: Pyruvate metabolism - Oculina patagonica
KEGG pathway opg00620
Organism: Oculina patagonica
Projected from a reference pathway through KEGG orthologs, so not all of it need apply to this organism.
Only part of this genome's gene assignments is listed here.
Class: Metabolism > Carbohydrate metabolism

Reactions
Enzyme N6-(dihydrolipoyl)lysine <=> Enzyme N6-(lipoyl)lysine. Enzyme N6-(dihydrolipoyl)lysine + NAD+ <=> Enzyme N6-(lipoyl)lysine + NADH + H+ (R07618, EC 1.8.1.4). Catalysed by dihydrolipoyl dehydrogenase: LOC144653862 (144653862).
Phosphoenolpyruvate => Pyruvate. ATP + Pyruvate <=> ADP + Phosphoenolpyruvate (R00200, EC 2.7.1.40). Catalysed by pyruvate kinase: LOC144644857 (144644857).
Acetate <=> Acetyl adenylate. ATP + Acetate <=> Diphosphate + Acetyl adenylate (R00316, EC 6.2.1.1). Catalysed by acetyl-CoA synthetase: LOC144634926 (144634926), LOC144646675 (144646675).
Acetyl adenylate <=> Acetyl-CoA. Acetyl adenylate + CoA <=> AMP + Acetyl-CoA (R00236, EC 6.2.1.1). Catalysed by acetyl-CoA synthetase: LOC144634926, LOC144646675.
Pyruvate => Oxaloacetate. ATP + Pyruvate + HCO3- <=> ADP + Orthophosphate + Oxaloacetate (R00344, EC 6.4.1.1). Catalysed by pyruvate carboxylase: LOC144634915 (144634915), LOC144634916 (144634916).
Phosphoenolpyruvate => Pyruvate. Nucleoside triphosphate + Pyruvate <=> NDP + Phosphoenolpyruvate (R02320, EC 2.7.1.40). Catalysed by pyruvate kinase: LOC144644857.
(S)-Malate <=> Fumarate. (S)-Malate <=> Fumarate + H2O (R01082, EC 4.2.1.2). Catalysed by fumarate hydratase, class II: LOC144634253 (144634253).
Ethanol <=> Acetaldehyde. Ethanol + NADP+ <=> Acetaldehyde + NADPH + H+ (R00746, EC 1.1.1.2). Catalysed by alcohol dehydrogenase (NADP+): LOC144639413 (144639413).
Acetaldehyde <=> Acetate. Acetaldehyde + NAD+ + H2O <=> Acetate + NADH + H+ (R00710, EC 1.2.1.3). Catalysed by aldehyde dehydrogenase family 9 member A1: LOC144664032 (144664032).
(R)-Lactaldehyde <=> Methylglyoxal. (R)-Lactaldehyde + NAD+ <=> Methylglyoxal + NADH + H+ (R02527, EC 1.1.1.79). Catalysed by glyoxylate/hydroxypyruvate reductase: LOC144650332 (144650332).
